A KEGG organism pathway
Organism: Ogataea parapolymorpha (Eukaryotes > Fungi > Ascomycetes > Pichiomycetes)
The steps and any description are KEGG's general ones. This genome's genes are matched to them by orthology.

## Genes
* HPODL_00183: Mating factor A secretion protein STE6 [K05658; EC 7.6.2.2]
* HPODL_00217: Subunit of a heterodimeric peroxisomal ATP-binding cassette transporter complex (Pxa1p-Pxa2p) [K15628; EC 7.6.2.4]
* HPODL_01166: ABC transporter CDR4 [K08711]
* HPODL_01261: Subunit of a heterodimeric peroxisomal ATP-binding cassette transporter complex (Pxa1p-Pxa2p) [K15628; EC 7.6.2.4]
* HPODL_01775: Iron-sulfur clusters transporter ATM1, mitochondrial [K05662]
* HPODL_02553: ABC transporter ATP-binding protein/permease PDR18 [K08712]
* HPODL_02821: ATP-dependent permease MDL1 [K05657]
* HPODL_04052: Transporter, ABC superfamily (Breast cancer resistance protein) [K05681]
* HPODL_04179: Metal resistance protein YCF1 [K05665; EC 7.6.2.3]
* HPODL_04463: ABC-type multidrug transport system [K05665; EC 7.6.2.3]
* HPODL_04837: ABC-type multidrug transport system [K05665; EC 7.6.2.3]
* HPODL_04930: Multidrug resistance protein CDR2 [K08711]
* HPODL_04937: Bile pigment transporter [K05665; EC 7.6.2.3]
* HPODL_04987: ATP-dependent permease MDL2, mitochondrial [K05657]

## Compounds on the reference map, across all species
Orthophosphate; L-Glutamate; D-Glucose; Heme; Manganese; Glycine; Zinc cation; L-Alanine; L-Lysine; L-Aspartate; Glutathione; Sulfate; L-Arginine; L-Glutamine; L-Serine; Copper; L-Ornithine; L-Phenylalanine; Urea; Nitrite; Sucrose; sn-Glycerol 3-phosphate; D-Fructose; Oligopeptide; Dipeptide; Choline; Glycerol; Biotin; D-Ribose; L-Leucine; Putrescine; L-Histidine; myo-Inositol; N-Acetyl-D-glucosamine; L-Proline; L-Amino acid; D-Mannose; Cobalt ion; D-Xylose; L-Valine; Cellobiose; L-Threonine; Maltose; Adenosine; Lactose; Nitrate; Taurine; Riboflavin; L-Arabinose; HCO3-; Nickel; Inosine; Uridine; Spermidine; Thiosulfate; Deoxyguanosine; D-Galacturonate; Lipopolysaccharide; Thiamine; Xylitol; Guanosine; Mannitol; L-Isoleucine; 5-Aminolevulinate; Pectate; Cytidine; Carnitine; L-Cystine; Raffinose; Erythritol; Deoxyuridine; Deoxyadenosine; Betaine; D-Sorbitol; D-Methionine; Phospholipid; Deoxycytidine; Choline sulfate; Cyclomaltodextrin; alpha,alpha-Trehalose; Orthophosphoric monoester; Hydroxyproline; Inositol 1-phosphate; 4-Trimethylammoniobutanoate; 4-Amino-5-hydroxymethyl-2-methylpyrimidine; Sodium cation; Cyanate; D-Allose; Phthalate; Xylobiose; Bacitracin; Chitobiose; Nopaline; D-Rhamnose; Xanthosine; Lipoprotein; Maltotriose; Maltodextrin; Oleandomycin; Isomaltotriose; Digalacturonate; 2-Aminoethylphosphonate; Galactose oligosaccharide; Methyl beta-D-galactoside; (E)-4-(Trimethylammonio)but-2-enoate; Octopine; Ciprofloxacin; Melibiose; Deoxyinosine; Vitamin B12; Fe(III)hydroxamate; Fe(III)dicitrate; Fe-enterobactin; Molybdate; Norfloxacin; Capsular polysaccharide; Lipo-oligosaccharide; Teichoic acid; Hemine; Sparfloxacin; Moxifloxacin; Polymyxin B; Colistin sulfate; Fe2+; Fe3+; Alkanesulfonate; Coelichelin; AI-2; Mannopine; Nickel(2+); N-Formyl-4-amino-5-aminomethyl-2-methylpyrimidine; alpha-1,5-L-Arabinobiose; alpha-1,5-L-Arabinotriose; alpha-1,5-L-Arabinotetraose; Aldotetraouronic acid; Tungstate; D-Galactofuranose; S-Methyl-L-cysteine; Maltotetraose

This pathway is ABC transporters - Ogataea parapolymorpha.
KEGG pathway opa02010
Class: Environmental Information Processing > Membrane transport

The ATP-binding cassette (ABC) transporters form one of the largest known protein families, and are widespread in bacteria, archaea, and eukaryotes. They couple ATP hydrolysis to active transport of a wide variety of substrates such as ions, sugars, lipids, sterols, peptides, proteins, and drugs. The structure of a prokaryotic ABC transporter usually consists of three components; typically two integral membrane proteins each having six transmembrane segments, two peripheral proteins that bind and hydrolyze ATP, and a periplasmic (or lipoprotein) substrate-binding protein. Many of the genes for the three components form operons as in fact observed in many bacterial and archaeal genomes. On the other hand, in a typical eukaryotic ABC transporter, the membrane spanning protein and the ATP-binding protein are fused, forming a multi-domain protein with the membrane-spanning domain (MSD) and the nucleotide-binding domain (NBD).
